NAD(+) biosynthesis in Leucosporidium creatinivorum

Class: Cofactor biosynthesis. Proteins placed by automatic annotation (unreviewed entries).

Sub-pathway: nicotinate D-ribonucleotide from nicotinate
Step 1 of 1: nicotinate phosphoribosyltransferase (EC 6.3.4.21). Genes: BCR35DRAFT_288127 (A0A1Y2FZ58)
  5-phospho-alpha-D-ribose 1-diphosphate + nicotinate + ATP + H2O = nicotinate beta-D-ribonucleotide + ADP + phosphate + diphosphate [RHEA:36163]

Sub-pathway: quinolinate from L-kynurenine
Step 2 of 3: kynureninase (EC 3.7.1.3). Genes: BNA5 (BCR35DRAFT_354534, A0A1Y2EH12)
  L-kynurenine + H2O = anthranilate + L-alanine + H(+) [RHEA:16813]
  3-hydroxy-L-kynurenine + H2O = 3-hydroxyanthranilate + L-alanine + H(+) [RHEA:25143]
Step 2 of 3: kynureninase (EC 3.7.1.3). Genes: BNA5 (BCR35DRAFT_317382, A0A1Y2FY96)
  3-hydroxy-L-kynurenine + H2O = 3-hydroxyanthranilate + L-alanine + H(+) [RHEA:25143]
  L-kynurenine + H2O = anthranilate + L-alanine + H(+) [RHEA:16813]
Step 3 of 3: 3-hydroxyanthranilate 3,4-dioxygenase (EC 1.13.11.6). Genes: BNA1 (BCR35DRAFT_282364, A0A1Y2EH36)
  3-hydroxyanthranilate + O2 = (2Z,4Z)-2-amino-3-carboxymuconate 6-semialdehyde [RHEA:17953]

Sub-pathway: nicotinate D-ribonucleotide from quinolinate
Step 1 of 1: nicotinate-nucleotide diphosphorylase (carboxylating) (EC 2.4.2.19). Genes: BCR35DRAFT_278876 (A0A1Y2FD25)
  nicotinate beta-D-ribonucleotide + CO2 + diphosphate = quinolinate + 5-phospho-alpha-D-ribose 1-diphosphate + 2 H(+) [RHEA:12733]

Sub-pathway: deamido-NAD(+) from nicotinate D-ribonucleotide
Step 1 of 1: nicotinate-nucleotide adenylyltransferase (EC 2.7.7.18); nicotinamide-nucleotide adenylyltransferase (EC 2.7.7.1). Genes: BCR35DRAFT_303913 (A0A1Y2FEP4)
  nicotinate beta-D-ribonucleotide + ATP + H(+) = deamido-NAD(+) + diphosphate [RHEA:22860]
  beta-nicotinamide D-ribonucleotide + ATP + H(+) = diphosphate + NAD(+) [RHEA:21360]

Sub-pathway: NAD(+) from deamido-NAD(+) (L-Gln route)
Step 1 of 1: NAD(+) synthase (glutamine-hydrolyzing) (EC 6.3.5.1). Genes: BCR35DRAFT_308823 (A0A1Y2DX38)
  deamido-NAD(+) + L-glutamine + ATP + H2O = L-glutamate + AMP + diphosphate + NAD(+) + H(+) [RHEA:24384]
